DNA replication in Aquipseudomonas alcaligenes NBRC 14159

Class: Genetic information processing. Proteins placed by automatic annotation (unreviewed entries).

Member: ribonucleoside-diphosphate reductase (EC 1.17.4.1). Genes: nrdA (PA6_005_00230, U2Z039), nrdB (PA6_005_00240, U2ZJB7)
  a 2'-deoxyribonucleoside 5'-diphosphate + [thioredoxin]-disulfide + H2O = a ribonucleoside 5'-diphosphate + [thioredoxin]-dithiol [RHEA:23252]
